Organism: Paucihalobacter ruber. Proteins placed by automatic annotation (unreviewed entries).

Sub-pathway: L-homocysteine from S-adenosyl-L-homocysteine
Step 1 of 1: adenosylhomocysteinase (EC 3.13.2.1). Genes: ahcY (FJ651_03795, A0A506PN16)
  S-adenosyl-L-homocysteine + H2O = L-homocysteine + adenosine [RHEA:21708]

Pathway: L-homocysteine biosynthesis (amino-acid biosynthesis) in Paucihalobacter ruber.
